EMBL GEMs Clostridium cellulosi: Glutamate metabolism
Organism: Clostridium cellulosi
5 reactions and 9 genes.
The model file names no subsystems; reactions are grouped by the subsystem or pathway that their identifiers have in BiGG, VMH, KEGG or MetaCyc, so a group may be only a fragment of its pathway.

- ATP + L-Glutamate + Ammonium => ADP + L-Glutamine + H+ + Phosphate in the cytosol. Glutamine synthetase (EC 6.3.1.2), encoded by WP_045085175.1 or WP_045085279.1.
- 2-Oxoglutarate + L-Glutamine + H+ + Nicotinamide adenine dinucleotide - reduced => 2 L-Glutamate + Nicotinamide adenine dinucleotide in the cytosol. Glutamate synthase  NADH2 (EC 1.4.1.14), encoded by WP_034839213.1 and WP_034839215.1 and WP_034839217.1 and WP_045085393.1 and WP_045085394.1.
- L-Glutamate + H2O + Nicotinamide adenine dinucleotide => 2-Oxoglutarate + H+ + Nicotinamide adenine dinucleotide - reduced + Ammonium in the cytosol. Glutamate dehydrogenase  NAD (EC 1.4.1.4), encoded by WP_034840871.1.
- L-Glutamate + H2O + Nicotinamide adenine dinucleotide phosphate <=> 2-Oxoglutarate + H+ + Nicotinamide adenine dinucleotide phosphate - reduced + Ammonium in the cytosol. Glutamate dehydrogenase (NADP) (EC 1.4.1.4), encoded by WP_034840871.1.
- 2-Oxoglutarate + L-Glutamine + H+ + Nicotinamide adenine dinucleotide phosphate - reduced => 2 L-Glutamate + Nicotinamide adenine dinucleotide phosphate in the cytosol. Glutamate synthase (NADPH) (EC 1.4.1.13), encoded by WP_045085394.1 and WP_045085455.1.

Genes: WP_045085175.1, WP_045085279.1, WP_034840871.1, WP_034839213.1, WP_034839215.1, WP_034839217.1, WP_045085393.1, WP_045085394.1, WP_045085455.1